Respiration in Klebsiella pneumoniae CHS222
Subsystem of AGORA2 Klebsiella pneumoniae CHS222, a genome-scale metabolic model of Klebsiella pneumoniae CHS222, version 2.01. It holds 24 reactions and 12 genes.
Reactions are grouped by the subsystem they have in other AGORA2 strains.

reaction | equation | compartment | EC | gene rule | PMID
ATPS4pp: ATP synthase (four protons for one ATP), periplasmatic | ADP [cytoplasm] + 4 H+ [periplasm] + phosphate [cytoplasm] -> ATP [cytoplasm] + H2O [cytoplasm] + 3 H+ [cytoplasm] | several | - | - | -
CYTBDpp: cytochrome oxidase bd (ubiquinol-8: 2 protons), periplasmatic | 2 H+ [cytoplasm] + 0.5 O2 [cytoplasm] + Ubiquinol-8 [cytoplasm] -> H2O [cytoplasm] + 2 H+ [periplasm] + Ubiquinone-8 [cytoplasm] | several | - | - | -
FDH2pp: formate dehydrogenase (quinone-8: 2 protons), periplasmatic | Formate [cytoplasm] + 3 H+ [cytoplasm] + Ubiquinone-8 [cytoplasm] -> CO2 [cytoplasm] + 2 H+ [periplasm] + Ubiquinol-8 [cytoplasm] | several | - | - | -
FDMO: FMNH2-dependent monooxygenase | Reduced FMN + Isethionic acid + O2 -> FMN + glycolaldehyde + H2O + H+ + Sulfite | cytoplasm | 1.14.14.5 | Klebsiella_pneumoniae_CHS222__.RAST.CDS.4582 or Klebsiella_pneumoniae_CHS222__.RAST.CDS.366 or Klebsiella_pneumoniae_CHS222__.RAST.CDS.1655 | -
FDMO2: FMNH2-dependent monooxygenase (methanesulfonate) | Reduced FMN + methanesulfonate + O2 -> formaldehyde + FMN + H2O + H+ + Sulfite | cytoplasm | 1.14.14.34, 1.14.14.5, 1.14.14. | Klebsiella_pneumoniae_CHS222__.RAST.CDS.1655 or Klebsiella_pneumoniae_CHS222__.RAST.CDS.4582 or Klebsiella_pneumoniae_CHS222__.RAST.CDS.366 | -
FDMO3: FMNH2-dependent monooxygenase (ethanesulfonate) | ethanesulfonate + Reduced FMN + O2 -> Acetaldehyde + FMN + H2O + H+ + Sulfite | cytoplasm | - | Klebsiella_pneumoniae_CHS222__.RAST.CDS.366 or Klebsiella_pneumoniae_CHS222__.RAST.CDS.4582 or Klebsiella_pneumoniae_CHS222__.RAST.CDS.1655 | -
FDMO4: FMNH2-dependent monooxygenase (butanesulfonate) | butanesulfonate + Reduced FMN + O2 -> Butanal + FMN + H2O + H+ + Sulfite | cytoplasm | 1.14.14.5 | Klebsiella_pneumoniae_CHS222__.RAST.CDS.366 or Klebsiella_pneumoniae_CHS222__.RAST.CDS.4582 or Klebsiella_pneumoniae_CHS222__.RAST.CDS.1655 | -
FDMO5: FMN-dependent monooxygenase (hexanesulfonate) | Reduced FMN + hexanesulfonate + O2 -> FMN + H2O + H+ + hexanal + Sulfite | cytoplasm | - | Klebsiella_pneumoniae_CHS222__.RAST.CDS.1655 or Klebsiella_pneumoniae_CHS222__.RAST.CDS.4582 or Klebsiella_pneumoniae_CHS222__.RAST.CDS.366 | -
FDMO6: FMNH2-dependent monooxygenase (sulfoacetate) | Reduced FMN + O2 + sulfoacetate -> FMN + glyoxylate + H2O + H+ + Sulfite | cytoplasm | - | Klebsiella_pneumoniae_CHS222__.RAST.CDS.1655 or Klebsiella_pneumoniae_CHS222__.RAST.CDS.4582 or Klebsiella_pneumoniae_CHS222__.RAST.CDS.366 | -
FRDO: frdo | Reduced ferredoxin + NADP+ -> Oxidized ferredoxin + H+ + NADPH | cytoplasm | 1.18.1.2 | Klebsiella_pneumoniae_CHS222__.RAST.CDS.2588 | -
HYD1pp: hydrogenase (ubiquinone-8: 2 protons), periplasmatic | Hydrogen [cytoplasm] + 2 H+ [cytoplasm] + Ubiquinone-8 [cytoplasm] -> 2 H+ [periplasm] + Ubiquinol-8 [cytoplasm] | several | - | - | -
NADH5: NADH dehydrogenase (ubiquinone-8 ) | H+ + NADH + Ubiquinone-8 -> NAD+ + Ubiquinol-8 | cytoplasm | 1.6.5.3 | Klebsiella_pneumoniae_CHS222__.RAST.CDS.4710 | -
NADH6pp: NADH dehydrogenase (ubiquinone-8 & 3.5 protons), periplasmatic | 4.5 H+ [cytoplasm] + NADH [cytoplasm] + Ubiquinone-8 [cytoplasm] -> 3.5 H+ [periplasm] + NAD+ [cytoplasm] + Ubiquinol-8 [cytoplasm] | several | - | - | -
NO3R1pp: Nitrate reductase (Ubiquinol-8), periplasmatic | 2 H+ [cytoplasm] + Nitrate [cytoplasm] + Ubiquinol-8 [cytoplasm] -> H2O [cytoplasm] + 2 H+ [periplasm] + Nitrite [cytoplasm] + Ubiquinone-8 [cytoplasm] | several | - | - | -
NTRIR2x: nitrite Reductase (NADH) | 5 H+ + 3 NADH + Nitrite -> 2 H2O + 3 NAD+ + Ammonium | cytoplasm | 1.7.1.15 | Klebsiella_pneumoniae_CHS222__.RAST.CDS.2330 and Klebsiella_pneumoniae_CHS222__.RAST.CDS.484 and (Klebsiella_pneumoniae_CHS222__.RAST.CDS.485 or Klebsiella_pneumoniae_CHS222__.RAST.CDS.2329) | -
NTRIR2y: Nitrite reductase (NADP) | 5 H+ + 3 NADPH + Nitrite -> 2 H2O + 3 NADP+ + Ammonium | cytoplasm | 1.7.1.4 | Klebsiella_pneumoniae_CHS222__.RAST.CDS.485 or Klebsiella_pneumoniae_CHS222__.RAST.CDS.2329 or Klebsiella_pneumoniae_CHS222__.RAST.CDS.2330 | -
CYTBD2pp: cytochrome oxidase bd (menaquinol-8: 2 protons), periplasmatic | 2 H+ [cytoplasm] + Menaquinol 8 [cytoplasm] + 0.5 O2 [cytoplasm] -> H2O [cytoplasm] + 2 H+ [periplasm] + Menaquinone 8 [cytoplasm] | several | - | - | -
NADH10: NADH dehydrogenase (menaquinone-8 & 0 protons) | H+ + Menaquinone 8 + NADH -> Menaquinol 8 + NAD+ | cytoplasm | 1.6.5.3 | Klebsiella_pneumoniae_CHS222__.RAST.CDS.4710 | -
DMSOR1: Dimethyl sulfoxide reductase (Menaquinol 8) | Dimethyl sulfoxide + Menaquinol 8 -> Dimethyl sulfide + H2O + Menaquinone 8 | cytoplasm | 1.8.5.3 | unknown gene and Klebsiella_pneumoniae_CHS222__.RAST.CDS.4540 and (Klebsiella_pneumoniae_CHS222__.RAST.CDS.4543 or Klebsiella_pneumoniae_CHS222__.RAST.CDS.4542) | -
NO3R2pp: Nitrate reductase (Menaquinol-8), periplasmatic | 2 H+ [cytoplasm] + Menaquinol 8 [cytoplasm] + Nitrate [cytoplasm] -> H2O [cytoplasm] + 2 H+ [periplasm] + Menaquinone 8 [cytoplasm] + Nitrite [cytoplasm] | several | - | - | -
TMAOR1: Trimethylamine N-oxide reductase (menaquinol 8) | H+ + Menaquinol 8 + Trimethylamine N-oxide -> H2O + Menaquinone 8 + trimethylamine | cytoplasm | 1.6.6.9 | (Klebsiella_pneumoniae_CHS222__.RAST.CDS.4543 or Klebsiella_pneumoniae_CHS222__.RAST.CDS.4542) and Klebsiella_pneumoniae_CHS222__.RAST.CDS.4540 and unknown gene | -
DMSOR2: Dimethyl sulfoxide reductase (Demethylmenaquinol 8) | 2-Demethylmenaquinol 8 + Dimethyl sulfoxide -> 2-Demethylmenaquinone 8 + Dimethyl sulfide + H2O | cytoplasm | 1.8.5.3 | unknown gene and (Klebsiella_pneumoniae_CHS222__.RAST.CDS.4543 or Klebsiella_pneumoniae_CHS222__.RAST.CDS.4542) and Klebsiella_pneumoniae_CHS222__.RAST.CDS.4540 | -
NADH9: NADH dehydrogenase (demethylmenaquinone-8 & 0 protons) | 2-Demethylmenaquinone 8 + H+ + NADH -> 2-Demethylmenaquinol 8 + NAD+ | cytoplasm | 1.6.5.3 | Klebsiella_pneumoniae_CHS222__.RAST.CDS.4710 | -
TMAOR2: Trimethylamine N-oxide reductase (demethylmenaquinol 8) | 2-Demethylmenaquinol 8 + H+ + Trimethylamine N-oxide -> 2-Demethylmenaquinone 8 + H2O + trimethylamine | cytoplasm | 1.6.6.9 | Klebsiella_pneumoniae_CHS222__.RAST.CDS.4540 and (Klebsiella_pneumoniae_CHS222__.RAST.CDS.4543 or Klebsiella_pneumoniae_CHS222__.RAST.CDS.4542) and unknown gene | -

Genes: Klebsiella_pneumoniae_CHS222__.RAST.CDS.4540, Klebsiella_pneumoniae_CHS222__.RAST.CDS.4543, Klebsiella_pneumoniae_CHS222__.RAST.CDS.4542, Klebsiella_pneumoniae_CHS222__.RAST.CDS.4582, Klebsiella_pneumoniae_CHS222__.RAST.CDS.366, Klebsiella_pneumoniae_CHS222__.RAST.CDS.1655, Klebsiella_pneumoniae_CHS222__.RAST.CDS.2588, Klebsiella_pneumoniae_CHS222__.RAST.CDS.4710, Klebsiella_pneumoniae_CHS222__.RAST.CDS.2330, Klebsiella_pneumoniae_CHS222__.RAST.CDS.484, Klebsiella_pneumoniae_CHS222__.RAST.CDS.485, Klebsiella_pneumoniae_CHS222__.RAST.CDS.2329